Adenosylcobalamin biosynthesis in Roseovarius atlanticus

Class: Cofactor biosynthesis. Proteins placed by automatic annotation (unreviewed entries).

Sub-pathway: cob(II)yrinate a,c-diamide from precorrin-2 (aerobic route)
Step 9 of 10: hydrogenobyrinic acid a,c-diamide synthase (glutamine-hydrolyzing) (EC 6.3.5.9). Genes: cobB (XM53_14195, A0A0T5NSC1)
  hydrogenobyrinate + 2 L-glutamine + 2 ATP + 2 H2O = hydrogenobyrinate a,c-diamide + 2 L-glutamate + 2 ADP + 2 phosphate + 2 H(+) [RHEA:12544]

Sub-pathway: adenosylcobalamin from cob(II)yrinate a,c-diamide
Step 2 of 7: corrinoid adenosyltransferase (EC 2.5.1.17). Genes: XM53_14135 (A0A0T5NSB8)
  2 cob(II)yrinate a,c diamide + reduced [electron-transfer flavoprotein] + 2 ATP = 2 adenosylcob(III)yrinate a,c-diamide + 2 triphosphate + oxidized [electron-transfer flavoprotein] + 3 H(+) [RHEA:11528]
  2 cob(II)alamin + reduced [electron-transfer flavoprotein] + 2 ATP = 2 adenosylcob(III)alamin + 2 triphosphate + oxidized [electron-transfer flavoprotein] + 3 H(+) [RHEA:28671]
Step 2 of 7: corrinoid adenosyltransferase (EC 2.5.1.17). Genes: XM53_13630 (A0A0T5NTK3)
  2 cob(II)alamin + reduced [electron-transfer flavoprotein] + 2 ATP = 2 adenosylcob(III)alamin + 2 triphosphate + oxidized [electron-transfer flavoprotein] + 3 H(+) [RHEA:28671]
  2 cob(II)yrinate a,c diamide + reduced [electron-transfer flavoprotein] + 2 ATP = 2 adenosylcob(III)yrinate a,c-diamide + 2 triphosphate + oxidized [electron-transfer flavoprotein] + 3 H(+) [RHEA:11528]
Step 5 of 7: adenosylcobinamide-phosphate guanylyltransferase (EC 2.7.7.62); adenosylcobinamide kinase (EC 2.7.1.156). Genes: XM53_14105 (A0A0T5NSC7)
  adenosylcob(III)inamide phosphate + GTP + H(+) = adenosylcob(III)inamide-GDP + diphosphate [RHEA:22712]
  adenosylcob(III)inamide + ATP = adenosylcob(III)inamide phosphate + ADP + H(+) [RHEA:15769]
  adenosylcob(III)inamide + GTP = adenosylcob(III)inamide phosphate + GDP + H(+) [RHEA:15765]
Step 7 of 7: adenosylcobinamide-GDP ribazoletransferase (EC 2.7.8.26). Genes: cobS (XM53_14095, A0A0T5NS99)
  alpha-ribazole 5'-phosphate + adenosylcob(III)inamide-GDP = adenosylcob(III)alamin 5'-phosphate + GMP + H(+) [RHEA:23560]
  alpha-ribazole + adenosylcob(III)inamide-GDP = adenosylcob(III)alamin + GMP + H(+) [RHEA:16049]

Not placed at a step:
Member: threonine-phosphate decarboxylase (EC 4.1.1.81). Genes: XM53_14125 (A0A0T5NSM8)
  O-phospho-L-threonine + H(+) = (R)-1-aminopropan-2-yl phosphate + CO2 [RHEA:11492]
Other members. Genes: XM53_14190 (A0A0T5NSC0), cobH (XM53_14160, A0A0T5NSC4), cobQ (XM53_14130, A0A0T5NSD5), XM53_14180 (A0A0T5NSK4), XM53_14175 (A0A0T5NSS0), XM53_14165 (A0A0T5NSW0), cobD (XM53_14120, A0A0T5NSY8), XM53_14170 (A0A0T5NT82), XM53_13215 (A0A0T5NTE6), XM53_10620 (A0A0T5NUD8)
